A KEGG organism pathway
Organism: Bacillus velezensis YAU B9601-Y2 (Prokaryotes > Bacteria > Bacilli > Bacillus)
The steps and any description are KEGG's general ones. This genome's genes are matched to them by orthology.

## Reaction sequence 1
(1) Pyruvate + Thiamin diphosphate => 2-(alpha-Hydroxyethyl)thiamine diphosphate. Pyruvate + Thiamin diphosphate <=> 2-(alpha-Hydroxyethyl)thiamine diphosphate + CO2 (R00014, EC 1.2.4.1). Catalysed by pyruvate dehydrogenase E1 component subunit alpha: pdhA (BANAU_1379); pyruvate dehydrogenase E1 component subunit beta: pdhB (BANAU_1380).
(2) 2-(alpha-Hydroxyethyl)thiamine diphosphate + Enzyme N6-(lipoyl)lysine <=> [Dihydrolipoyllysine-residue acetyltransferase] S-acetyldihydrolipoyllysine + Thiamin diphosphate (R03270, EC 1.2.4.1). Catalysed by pyruvate dehydrogenase E1 component subunit alpha: pdhA; pyruvate dehydrogenase E1 component subunit beta: pdhB.
(3) [Dihydrolipoyllysine-residue acetyltransferase] S-acetyldihydrolipoyllysine <=> Acetyl-CoA + Enzyme N6-(dihydrolipoyl)lysine. Acetyl-CoA + Enzyme N6-(dihydrolipoyl)lysine <=> CoA + [Dihydrolipoyllysine-residue acetyltransferase] S-acetyldihydrolipoyllysine (R02569, EC 2.3.1.12). Catalysed by pyruvate dehydrogenase E2 component (dihydrolipoyllysine-residue acetyltransferase): acoC (BANAU_0751), pdhC (BANAU_1381).
* Alternative to steps 1-3: Pyruvate => Acetyl-CoA. Pyruvate + CoA + NAD+ <=> Acetyl-CoA + CO2 + NADH + H+ (R00209, EC 1.2.1.104). Catalysed by pyruvate dehydrogenase E1 component subunit alpha: pdhA; pyruvate dehydrogenase E1 component subunit beta: pdhB; dihydrolipoyl dehydrogenase: BANAU_2386, pdhD (BANAU_1382), acoL (BANAU_0752); pyruvate dehydrogenase E2 component (dihydrolipoyllysine-residue acetyltransferase): acoC, pdhC.
(4) Enzyme N6-(dihydrolipoyl)lysine <=> Enzyme N6-(lipoyl)lysine. Enzyme N6-(dihydrolipoyl)lysine + NAD+ <=> Enzyme N6-(lipoyl)lysine + NADH + H+ (R07618, EC 1.8.1.4). Catalysed by dihydrolipoyl dehydrogenase: BANAU_2386, pdhD, acoL.

## Reaction sequence 2
(1) Acetyl-CoA <=> Acetyl phosphate. Acetyl-CoA + Orthophosphate <=> CoA + Acetyl phosphate (R00230, EC 2.3.1.8). Catalysed by phosphate acetyltransferase: eutD (BANAU_3667).
(2) Acetyl phosphate <=> Acetate. ATP + Acetate <=> ADP + Acetyl phosphate (R00315, EC 2.7.2.1). Catalysed by acetate kinase: ackA (BANAU_2858).

## Further reactions
* Oxaloacetate <=> (S)-Malate. (S)-Malate + NAD+ <=> Oxaloacetate + NADH + H+ (R00342, EC 1.1.1.37). Catalysed by malate dehydrogenase: mdh (BANAU_2831).
* Phosphoenolpyruvate => Pyruvate. ATP + Pyruvate <=> ADP + Phosphoenolpyruvate (R00200, EC 2.7.1.40). Catalysed by pyruvate kinase: pykA (BANAU_2840).
* Pyruvate => Acetyl phosphate. Pyruvate + Orthophosphate + Oxygen <=> Acetyl phosphate + Hydrogen peroxide + CO2 (R00207, EC 1.2.3.3). Catalysed by pyruvate oxidase: ydaP (BANAU_0393).
* Acetyl phosphate => Acetate. Acetyl phosphate + H2O <=> Acetate + Orthophosphate (R00317, EC 3.6.1.7). Catalysed by acylphosphatase: yflL (BANAU_0701).
* Acetate <=> Acetyl adenylate. ATP + Acetate <=> Diphosphate + Acetyl adenylate (R00316, EC 6.2.1.1). Catalysed by acetyl-CoA synthetase: acsA1 (BANAU_2867), acsA3 (BANAU_2894).
* Acetyl adenylate <=> Acetyl-CoA. Acetyl adenylate + CoA <=> AMP + Acetyl-CoA (R00236, EC 6.2.1.1). Catalysed by acetyl-CoA synthetase: acsA1, acsA3.
* Acetyl-CoA => Acetoacetyl-CoA. 2 Acetyl-CoA <=> CoA + Acetoacetyl-CoA (R00238, EC 2.3.1.9). Catalysed by acetyl-CoA C-acetyltransferase: mmgA (BANAU_2397), yhfS (BANAU_0957).
* (S)-Malate <=> Pyruvate. (S)-Malate + NAD+ <=> Pyruvate + CO2 + NADH + H+ (R00214, EC 1.1.1.38). Catalysed by malate dehydrogenase (oxaloacetate-decarboxylating): ytsJ (BANAU_2844), maeA (BANAU_3610), malS2 (BANAU_2915), mleA (BANAU_2319).
* Pyruvate => Oxaloacetate. ATP + Pyruvate + HCO3- <=> ADP + Orthophosphate + Oxaloacetate (R00344, EC 6.4.1.1). Catalysed by pyruvate carboxylase: pyc (BANAU_1440).
* Acetyl-CoA => Malonyl-CoA. ATP + Acetyl-CoA + HCO3- <=> ADP + Orthophosphate + Malonyl-CoA (R00742, EC 6.4.1.2). Catalysed by acetyl-CoA carboxylase, biotin carboxylase subunit: accC (BANAU_2420), yngH (BANAU_1962); acetyl-CoA carboxylase carboxyl transferase subunit alpha: accA (BANAU_2842); acetyl-CoA carboxylase carboxyl transferase subunit beta: accD (BANAU_2843); acetyl-CoA carboxylase biotin carboxyl carrier protein: accB (BANAU_2421), pcb_1 (BANAU_1961).
* Acetyl-CoA => alpha-Isopropylmalate. alpha-Isopropylmalate + CoA <=> Acetyl-CoA + 3-Methyl-2-oxobutanoic acid + H2O (R01213, EC 2.3.3.13). Catalysed by 2-isopropylmalate synthase: leuA (BANAU_2744).
* Oxaloacetate <=> Phosphoenolpyruvate. ATP + Oxaloacetate <=> ADP + Phosphoenolpyruvate + CO2 (R00341, EC 4.1.1.49). Catalysed by phosphoenolpyruvate carboxykinase (ATP): pckA (BANAU_2968).
* Phosphoenolpyruvate => Pyruvate. Nucleoside triphosphate + Pyruvate <=> NDP + Phosphoenolpyruvate (R02320, EC 2.7.1.40). Catalysed by pyruvate kinase: pykA.
* (S)-Malate <=> Fumarate. (S)-Malate <=> Fumarate + H2O (R01082, EC 4.2.1.2). Catalysed by fumarate hydratase, class II: fumC (BANAU_3205).
* (S)-Lactate <=> Pyruvate. (S)-Lactate + NAD+ <=> Pyruvate + NADH + H+ (R00703, EC 1.1.1.27). Catalysed by L-lactate dehydrogenase: ldh (BANAU_0271).
* Ethanol <=> Acetaldehyde. Ethanol + NADP+ <=> Acetaldehyde + NADPH + H+ (R00746, EC 1.1.1.2). Catalysed by alcohol dehydrogenase (NADP+): adhA (BANAU_0493).
* Acetaldehyde <=> Acetate. Acetaldehyde + NAD+ + H2O <=> Acetate + NADH + H+ (R00710, EC 1.2.1.3). Catalysed by aldehyde dehydrogenase (NAD+): ywdH (BANAU_2878), aldX (BANAU_3872), dhaS (BANAU_2029).
* Ethanol <=> Acetaldehyde. Ethanol + NAD+ <=> Acetaldehyde + NADH + H+ (R00754, EC 1.1.1.1). Catalysed by S-(hydroxymethyl)glutathione dehydrogenase / alcohol dehydrogenase: adhB1 (BANAU_0298), adhB3 (BANAU_0505); alcohol dehydrogenase, propanol-preferring: adh2 (BANAU_1865).
* (R)-S-Lactoylglutathione => (R)-Lactate. (R)-S-Lactoylglutathione + H2O <=> Glutathione + (R)-Lactate (R01736, EC 3.1.2.6). Catalysed by hydroxyacylglutathione hydrolase: yqgX (BANAU_2464).
* Methylglyoxal <=> (S)-Lactaldehyde. (S)-Lactaldehyde + NADP+ <=> Methylglyoxal + NADPH + H+ (R02260, EC 1.1.1.283). Catalysed by methylglyoxal/glyoxal reductase: yvgN (BANAU_3247), ytbE (BANAU_2824).
* (R)-S-Lactoylglutathione <=> Methylglyoxal. (R)-S-Lactoylglutathione <=> Glutathione + Methylglyoxal (R02530, EC 4.4.1.5). Catalysed by lactoylglutathione lyase: ywbC (BANAU_3744), yyaH (BANAU_3967), yraH (BANAU_1139).

## Other genes on the map
* yvcT (BANAU_3374): gluconate 2-dehydrogenase [K00090; EC 1.1.1.79, 1.1.1.81, 1.1.1.215]

The pathway described above: Pyruvate metabolism - Bacillus velezensis YAU B9601-Y2
KEGG pathway bya00620
Class: Metabolism > Carbohydrate metabolism

## Modules complete in this genome
* Phosphate acetyltransferase-acetate kinase pathway, acetyl-CoA => acetate (M00579)
* Pyruvate oxidation, pyruvate => acetyl-CoA (M00307)
